Organism: Archaeoglobus sulfaticallidus PM70-1. Proteins placed by automatic annotation (unreviewed entries).

Member: molybdopterin molybdotransferase (EC 2.10.1.1). Genes: Asulf_00809 (N0BCS4), Asulf_00808 (N0BEW6)
  adenylyl-molybdopterin + molybdate = Mo-molybdopterin + AMP + H(+) [RHEA:35047]
Member: GTP 3',8-cyclase (EC 4.1.99.22). Genes: moaA (Asulf_02271, N0BGT3)
  GTP + AH2 + S-adenosyl-L-methionine = (8S)-3',8-cyclo-7,8-dihydroguanosine 5'-triphosphate + 5'-deoxyadenosine + L-methionine + A + H(+) [RHEA:49576]
Member: cyclic pyranopterin monophosphate synthase (EC 4.6.1.17). Genes: moaC (Asulf_01477, N0BMH1)
  (8S)-3',8-cyclo-7,8-dihydroguanosine 5'-triphosphate = cyclic pyranopterin phosphate + diphosphate [RHEA:49580]

Pathway: molybdopterin biosynthesis (cofactor biosynthesis) in Archaeoglobus sulfaticallidus PM70-1.
